Threonine and Lysine Metabolism in Belnapia moabensis DSM 16746
Subsystem of EMBL GEMs Belnapia moabensis DSM 16746, a genome-scale metabolic model of Belnapia moabensis DSM 16746. It holds 13 reactions and 22 genes.
The model file names no subsystems; reactions are grouped by the subsystem or pathway that their identifiers have in BiGG, VMH, KEGG or MetaCyc, so a group may be only a fragment of its pathway.

- L-Aspartate + ATP <=> 4-Phospho-L-aspartate + ADP in the cytosol. Aspartate kinase (EC 2.7.2.4), encoded by WP_043340291.1.
- L-Aspartate 4-semialdehyde + NADP+ + Phosphate <=> 4-Phospho-L-aspartate + H+ + NADPH in the cytosol. Aspartate-semialdehyde dehydrogenase (EC 1.2.1.11), encoded by WP_043336366.1 or WP_043342014.1.
- L-Allo-threonine + NADP+ <=> L-2-Amino-3-oxobutanoate + H+ + NADPH in the cytosol. L-allo-threonine dehydrogenase (EC 1.1.1.381), encoded by WP_043340229.1 or WP_084112717.1.
- L-Homoserine + NADP+ <=> L-Aspartate 4-semialdehyde + H+ + NADPH in the cytosol. Homoserine dehydrogenase (NADPH) (EC 1.1.1.3), encoded by WP_043339872.1.
- L-Aspartate 4-semialdehyde + Pyruvate => 2,3-Dihydrodipicolinate + H+ + 2 H2O in the cytosol. Dihydrodipicolinate synthase, encoded by WP_043340744.1 or WP_043340992.1 or WP_084112559.1 or WP_084112904.1.
- 2,3-Dihydrodipicolinate + H+ + NADPH => NADP+ + 2,3,4,5-Tetrahydrodipicolinate in the cytosol. Dihydrodipicolinate reductase (NADPH) (EC 1.3.1.26), encoded by WP_043339106.1.
- H2O + Succinyl-CoA + 2,3,4,5-Tetrahydrodipicolinate => CoA + N-Succinyl-2-L-amino-6-oxoheptanedioate in the cytosol. Tetrahydrodipicolinate succinylase (EC 2.3.1.117), encoded by WP_043334422.1 or WP_084112356.1.
- 2-Oxoglutarate + N-Succinyl-LL-2,6-diaminoheptanedioate <=> L-Glutamate + N-Succinyl-2-L-amino-6-oxoheptanedioate in the cytosol. Succinyldiaminopimelate transaminase (EC 2.6.1.17), encoded by WP_043334528.1 or WP_043339370.1.
- ATP + L-Homoserine => ADP + H+ + O-Phospho-L-homoserine in the cytosol. Homoserine kinase (EC 2.7.1.39), encoded by WP_043338319.1.
- H2O + O-Phospho-L-homoserine => Phosphate + L-Threonine in the cytosol. Threonine synthase (EC 4.2.3.1), encoded by WP_043334543.1 or WP_043338206.1.
- H2O + N-Succinyl-LL-2,6-diaminoheptanedioate => LL-2,6-Diaminoheptanedioate + Succinate in the cytosol. Succinyl-diaminopimelate desuccinylase (EC 3.5.1.18), encoded by WP_043342266.1 or WP_084112220.1.
- LL-2,6-Diaminoheptanedioate <=> Meso-2,6-Diaminoheptanedioate in the cytosol. Diaminopimelate epimerase (EC 5.1.1.7), encoded by WP_043335964.1.
- Meso-2,6-Diaminoheptanedioate + H+ => CO2 + L-Lysine in the cytosol. Diaminopimelate decarboxylase (EC 4.1.1.20), encoded by WP_043342027.1.